Organism: Halalkaliarchaeum desulfuricum AArc-Sl, genome GCF_002952775.1 (Euryarchaeota); 19 of 24 orthologous groups of one pathway present.

- CysG, Uroporphyrinogen-III C-methyltransferase (COG0007; EC 2.1.1.107): AArcSl_RS16115 (WP_119821434.1, 270 aa)
  uroporphyrinogen III + 2 S-adenosyl-L-methionine = precorrin-2 + 2 S-adenosyl-L-homocysteine + H(+)
- CobF, Precorrin-2 methylase (COG2243; EC 2.1.1.130): AArcSl_RS16130 (WP_119821442.1, 241 aa)
  precorrin-2 + S-adenosyl-L-methionine = precorrin-3A + S-adenosyl-L-homocysteine + H(+)
- CobJ, Precorrin-3B methylase (COG1010; EC 2.1.1.131): AArcSl_RS16145 (WP_119821448.1, 308 aa), AArcSl_RS16150 (WP_119821450.1, 276 aa)
  precorrin-3B + S-adenosyl-L-methionine = precorrin-4 + S-adenosyl-L-homocysteine + 3 H(+)
- CobM, Precorrin-4 methylase (COG2875; EC 2.1.1.133;EC 2.1.1.271): AArcSl_RS16135 (WP_119821444.1, 259 aa)
  precorrin-4 + S-adenosyl-L-methionine = precorrin-5 + S-adenosyl-L-homocysteine; Co-precorrin-4 + S-adenosyl-L-methionine = Co-precorrin-5A + S-adenosyl-L-homocysteine + H(+)
- CobL, Precorrin-6B methylase 1 (COG2241; EC 2.1.1.132): AArcSl_RS16180 (WP_119821463.1, 269 aa)
  precorrin-6B + 2 S-adenosyl-L-methionine = precorrin-8X + 2 S-adenosyl-L-homocysteine + CO2 + 3 H(+)
- CobL, Precorrin-6B methylase 2 (COG2242; EC 2.1.1.132): AArcSl_RS16125 (WP_119821440.1, 197 aa)
  precorrin-6B + 2 S-adenosyl-L-methionine = precorrin-8X + 2 S-adenosyl-L-homocysteine + CO2 + 3 H(+)
- CobH, Precorrin-8X methylmutase CbiC/CobH (COG2082; EC 5.4.99.61): AArcSl_RS16175 (WP_119821461.1, 248 aa)
  precorrin-8X + 3 H(+) = hydrogenobyrinate
- CobB, Cobyrinic acid a,c-diamide synthase (COG1797; EC 6.3.5.9;EC6.3.5.11): AArcSl_RS00435 (WP_119813662.1, 435 aa)
  hydrogenobyrinate + 2 L-glutamine + 2 ATP + 2 H2O = hydrogenobyrinate a,c-diamide + 2 L-glutamate + 2 ADP + 2 phosphate + 2 H(+); cob(II)yrinate + 2 L-glutamine + 2 ATP + 2 H2O = cob(II)yrinate a,c diamide + 2 L-glutamate + 2 ADP + 2 phosphate + 2 H(+)
- CobN, Cobalamin biosynthesis protein CobN, Mg-chelatase (COG1429; EC 6.6.1.2): AArcSl_RS16170 (WP_193588528.1, 1278 aa)
  hydrogenobyrinate a,c-diamide + Co(2+) + ATP + H2O = cob(II)yrinate a,c diamide + ADP + phosphate + 5 H(+)
- BtuR, ATP:corrinoid adenosyltransferase (COG2109; EC 2.5.1.17): AArcSl_RS09880 (WP_193588460.1, 236 aa)
  (1) 2 cob(II)alamin + reduced [electron-transfer flavoprotein] + 2 ATP = 2 adenosylcob(III)alamin + 2 triphosphate + oxidized [electron-transfer flavoprotein] + 3 H(+). (2) 2 cob(II)yrinate a,c diamide + reduced [electron-transfer flavoprotein] + 2 ATP = 2 adenosylcob(III)yrinate a,c-diamide + 2 triphosphate + oxidized [electron-transfer flavoprotein] + 3 H(+)
- PduO, Cob(II)alamin adenosyltransferase (COG2096; EC 2.5.1.17): AArcSl_RS15735 (WP_119821294.1, 188 aa)
  (1) 2 cob(II)alamin + reduced [electron-transfer flavoprotein] + 2 ATP = 2 adenosylcob(III)alamin + 2 triphosphate + oxidized [electron-transfer flavoprotein] + 3 H(+). (2) 2 cob(II)yrinate a,c diamide + reduced [electron-transfer flavoprotein] + 2 ATP = 2 adenosylcob(III)yrinate a,c-diamide + 2 triphosphate + oxidized [electron-transfer flavoprotein] + 3 H(+)
- CobQ, Cobyric acid synthase (COG1492; EC 6.3.5.10): AArcSl_RS11075 (WP_245883216.1, 525 aa)
  adenosylcob(III)yrinate a,c-diamide + 4 L-glutamine + 4 ATP + 4 H2O = adenosylcob(III)yrate + 4 L-glutamate + 4 ADP + 4 phosphate + 4 H(+)
- CbiB, Cobalamin biosynthesis protein CobD/CbiB (COG1270; EC 6.3.1.10): AArcSl_RS11065 (WP_245883212.1, 317 aa)
  (1) (R)-1-aminopropan-2-yl phosphate + adenosylcob(III)yrate + ATP = adenosylcob(III)inamide phosphate + ADP + phosphate + H(+). (2) (R)-1-aminopropan-2-ol + adenosylcob(III)yrate + ATP = adenosylcob(III)inamide + ADP + phosphate + H(+)
- CobY, GTP:adenosylcobinamide-phosphate guanylyltransferase (COG2266; EC 2.7.7.62): AArcSl_RS11055 (WP_119819046.1, 221 aa)
  adenosylcob(III)inamide phosphate + GTP + H(+) = adenosylcob(III)inamide-GDP + diphosphate
- CobS, Cobalamin synthase CobS (adenosylcobinamide-GDP ribazoletransferase) (COG0368; EC 2.7.8.26): AArcSl_RS11060 (WP_119819048.1, 258 aa)
  (1) alpha-ribazole + adenosylcob(III)inamide-GDP = adenosylcob(III)alamin + GMP + H(+). (2) alpha-ribazole 5'-phosphate + adenosylcob(III)inamide-GDP = adenosylcob(III)alamin 5'-phosphate + GMP + H(+)
- SirB, Sirohydrochlorin ferrochelatase (COG2138; EC 4.99.1.3): AArcSl_RS16185 (WP_119821465.1, 319 aa)
  (1) Co-sirohydrochlorin + 2 H(+) = sirohydrochlorin + Co(2+). (2) Co-precorrin-2 + 3 H(+) = precorrin-2 + Co(2+)
- CbiG, Cobalt-precorrin 5A hydrolase (COG2073; EC 3.7.1.12): AArcSl_RS16140 (WP_119821446.1, 324 aa)
  Co-precorrin-5A + H2O = Co-precorrin-5B + acetaldehyde + H(+)
- CobT, NaMN:DMB phosphoribosyltransferase (COG2038; EC 2.4.2.21): AArcSl_RS09875 (WP_119818387.1, 342 aa)
  5,6-dimethylbenzimidazole + nicotinate beta-D-ribonucleotide = alpha-ribazole 5'-phosphate + nicotinate + H(+)
- CbiZ, Adenosylcobinamide hydrolase (COG1865; EC 3.5.1.90): AArcSl_RS11045 (WP_119819041.1, 242 aa)
  adenosylcob(III)inamide + H2O = (R)-1-aminopropan-2-ol + adenosylcob(III)yrate
Not found in this genome: CobK (COG2099), CobT2 (COG4547), CobU (COG2087), CbiK (COG4822), CbiD (COG1903)

Pathway or system: Cobalamine/B12 biosynthesis.
